# Exopolysaccharide biosynthesis - Corynebacterium felinum
KEGG pathway cfeu00543
Organism: Corynebacterium felinum (Prokaryotes > Bacteria > Actinomycetota > Corynebacterium)
Derived from the reference map by orthology, which does not show that the pathway is active here.
Class: Metabolism > Glycan biosynthesis and metabolism

Extracellular polysaccharides or exopolysaccharides (EPS) are diverse macromolecules synthesized by microorganisms and secreted into the surrounding environment. Major parts of biofilms for bacterial communities are formed by exopolysaccharides, such as colonic acid, alginate, Psl polysaccharide, poly-N-acetyl-glucosamine and vibrio polysaccharide. Other examples of EPSs include amylovoran and stewartan in plant-pathogenic bacteria, as well as industrially used xanthan.

Genes:
cysE (CFELI_11505): Serine acetyltransferase [K00640; EC 2.3.1.30]
wecA (CFELI_05230): Decaprenyl-phosphate N-acetylglucosaminephosphotransferase [K02851; EC 2.7.8.33, 2.7.8.35]
icaA (CFELI_10630): poly-beta-1,6-N-acetyl-D-glucosamine synthase [K11936; EC 2.4.1.-]
